Pathway: Inositol phosphate metabolism - Candidatus Hydrogenosomobacter endosymbioticus
KEGG pathway hec00562
Organism: Candidatus Hydrogenosomobacter endosymbioticus (Prokaryotes > Bacteria > Alphaproteobacteria > Hydrogenosomobacter)
The steps and any description are KEGG's general ones. This genome's genes are matched to them by orthology.
Class: Metabolism > Carbohydrate metabolism

## Reactions
* 1D-myo-Inositol 3-phosphate => myo-Inositol. 1D-myo-Inositol 3-phosphate + H2O <=> myo-Inositol + Orthophosphate (R01187, EC 3.1.3.25). Catalysed by myo-inositol-1(or 4)-monophosphatase: HYD_5590.
* Inositol 1-phosphate => myo-Inositol. Inositol 1-phosphate + H2O <=> myo-Inositol + Orthophosphate (R01185, EC 3.1.3.25). Catalysed by myo-inositol-1(or 4)-monophosphatase: HYD_5590.
* Glycerone phosphate => D-Glyceraldehyde 3-phosphate. D-Glyceraldehyde 3-phosphate <=> Glycerone phosphate (R01015, EC 5.3.1.1). Catalysed by triosephosphate isomerase (TIM): tpiA (HYD_6660).
* myo-Inositol 4-phosphate => myo-Inositol. myo-Inositol 4-phosphate + H2O <=> myo-Inositol + Orthophosphate (R01186, EC 3.1.3.25). Catalysed by myo-inositol-1(or 4)-monophosphatase: HYD_5590.
